Organism: Tessaracoccus flavescens SST-39T, genome GCF_001998865.1 (Actinomycetota); 9 of 12 orthologous groups of one pathway present.

- ModA, ABC-type molybdate transport system, periplasmic component (COG0725): BW733_RS04050 (WP_237268291.1, 247 aa)
- ModB, ABC-type molybdate transport system, permease component (COG4149): BW733_RS04045 (WP_077348113.1, 262 aa)
- MoaA, GTP 3',8-cyclase MoaA (COG2896; EC 4.1.99.22): BW733_RS04125 (WP_077348143.1, 339 aa)
  GTP + AH2 + S-adenosyl-L-methionine = (8S)-3',8-cyclo-7,8-dihydroguanosine 5'-triphosphate + 5'-deoxyadenosine + L-methionine + A + H(+)
- MoaC, Molybdenum cofactor biosynthesis enzyme MoaC (COG0315; EC 4.6.1.17): BW733_RS04065 (WP_077348119.1, 156 aa)
  (8S)-3',8-cyclo-7,8-dihydroguanosine 5'-triphosphate = cyclic pyranopterin phosphate + diphosphate
- MoaE, Molybdopterin synthase catalytic subunit MoaE (COG0314; EC 2.8.1.12): BW733_RS04080 (WP_237268292.1, 141 aa)
  2 [molybdopterin-synthase sulfur-carrier protein]-C-terminal-Gly-aminoethanethioate + cyclic pyranopterin phosphate + H2O = molybdopterin + 2 [molybdopterin-synthase sulfur-carrier protein]-C-terminal Gly-Gly + 2 H(+)
- MobA, Molybdopterin-guanine dinucleotide biosynthesis protein A (COG0746; EC 2.7.7.77): BW733_RS04115 (WP_152024553.1, 189 aa)
  Mo-molybdopterin + GTP + H(+) = Mo-molybdopterin guanine dinucleotide + diphosphate
- ThiF, Molybdopterin biosynthesis adenylyltransferase (COG0476; EC 2.7.7.80): BW733_RS04075 (WP_161490123.1, 245 aa)
  [molybdopterin-synthase sulfur-carrier protein]-C-terminal Gly-Gly + ATP + H(+) = [molybdopterin-synthase sulfur-carrier protein]-C-terminal Gly-Gly-AMP + diphosphate
- MoeA, Molybdopterin Mo-transferase (COG0303; EC 2.10.1.1): BW733_RS04070 (WP_077348121.1, 402 aa), BW733_RS11380 (WP_077350590.1, 428 aa)
  adenylyl-molybdopterin + molybdate = Mo-molybdopterin + AMP + H(+)
- MoaB, Molybdopterin adenylyltransferase MoaB/MogA (COG0521; EC 2.7.7.75): BW733_RS04060 (WP_077348117.1, 166 aa)
  molybdopterin + ATP + H(+) = adenylyl-molybdopterin + diphosphate
Not found in this genome: ModC (COG4148), MoaD (COG1977), MobB (COG1763)

Pathway or system: Molybdopterin biosynthesis.
